Organism: Niastella vici. Proteins placed by automatic annotation (unreviewed entries).

Sub-pathway: 2-hydroxy-3-oxobutyl phosphate from D-ribulose 5-phosphate
Step 1 of 1: 3,4-dihydroxy-2-butanone-4-phosphate synthase (EC 4.1.99.12); GTP cyclohydrolase II (EC 3.5.4.25). Genes: ribBA (A3860_28760, A0A1V9FVP9)
  D-ribulose 5-phosphate = (2S)-2-hydroxy-3-oxobutyl phosphate + formate + H(+) [RHEA:18457]
  GTP + 4 H2O = 2,5-diamino-6-hydroxy-4-(5-phosphoribosylamino)-pyrimidine + formate + 2 phosphate + 3 H(+) [RHEA:23704]

Sub-pathway: 5-amino-6-(D-ribitylamino)uracil from GTP
Step 2 of 4: diaminohydroxyphosphoribosylaminopyrimidine deaminase (EC 3.5.4.26); 5-amino-6-(5-phosphoribosylamino)uracil reductase (EC 1.1.1.193). Genes: A3860_16145 (A0A1V9G3K9)
  2,5-diamino-6-hydroxy-4-(5-phosphoribosylamino)-pyrimidine + H2O + H(+) = 5-amino-6-(5-phospho-D-ribosylamino)uracil + NH4(+) [RHEA:21868]
  5-amino-6-(5-phospho-D-ribitylamino)uracil + NADP(+) = 5-amino-6-(5-phospho-D-ribosylamino)uracil + NADPH + H(+) [RHEA:17845]

Sub-pathway: riboflavin from 2-hydroxy-3-oxobutyl phosphate and 5-amino-6-(D-ribitylamino)uracil
Step 1 of 2: 6,7-dimethyl-8-ribityllumazine synthase (EC 2.5.1.78). Genes: ribH (A3860_38965, A0A1V9FL87)
  (2S)-2-hydroxy-3-oxobutyl phosphate + 5-amino-6-(D-ribitylamino)uracil = 6,7-dimethyl-8-(1-D-ribityl)lumazine + phosphate + 2 H2O + H(+) [RHEA:26152]

Pathway: riboflavin biosynthesis (cofactor biosynthesis) in Niastella vici.
